Organism: Fervidicella metallireducens AeB. Proteins placed by automatic annotation (unreviewed entries).

Sub-pathway: CTP from cytidine
Step 1 of 3: uridine/cytidine kinase (EC 2.7.1.48). Genes: udk (Q428_01300, A0A017RY29)
  uridine + ATP = UMP + ADP + H(+) [RHEA:16825]
  cytidine + ATP = CMP + ADP + H(+) [RHEA:24674]

Pathway: CTP biosynthesis via salvage pathway (pyrimidine metabolism) in Fervidicella metallireducens AeB.
